# Proteasome - Mycobacteroides salmoniphilum
KEGG pathway msal03050
Organism: Mycobacteroides salmoniphilum (Prokaryotes > Bacteria > Actinomycetota > Mycobacteroides)
Genes are placed on KEGG's reference pathway by orthology. The organism may not use every step.
Class: Genetic Information Processing > Folding, sorting and degradation

Genes:
- mpa (DSM43276_01874): Proteasome-associated ATPase [K13527]
- prcA (DSM43276_01888): Proteasome subunit alpha [K03432; EC 3.4.25.1]
- prcB (DSM43276_01887): Proteasome subunit beta precursor [K03433; EC 3.4.25.1]
